A KEGG organism pathway
Organism: Desulfonema limicola (Prokaryotes > Bacteria > Thermodesulfobacteriota > Desulfonema)
Derived from the reference map by orthology, which does not show that the pathway is active here.

Reactions
L-Tyrosine <=> 3-(4-Hydroxyphenyl)pyruvate. L-Tyrosine + 2-Oxoglutarate <=> 3-(4-Hydroxyphenyl)pyruvate + L-Glutamate (R00734, EC 2.6.1.1, 2.6.1.9). Catalysed by aspartate aminotransferase: aspC2 (dnl_37970); histidinol-phosphate aminotransferase: dnl_20540; aspartate aminotransferase: aspC1 (dnl_02830).

Name of this pathway: Novobiocin biosynthesis - Desulfonema limicola
KEGG pathway dli00401
Class: Metabolism > Biosynthesis of other secondary metabolites
